Target: Nrxn2
Organism: Mus musculus (translated from human by orthology)
Evidence: text mining, prediction, high-throughput screens or automatic expansion of pathway diagrams; not curated as such by hand
Identifier: E9Q7X7
Protein name: Neurexin-2

Text-mined or predicted regulation:
Transcription factors without a cited paper, each regulates transcription of Nrxn2: Bhlhe22, E2f6, Ebf1, Erg, Fli1, Ikzf1, Klf13, Neurod1, Nfyb, Nrf1, Pbx2, Prdm14, Runx1, Spib, Srebf2, Zbtb7a, Zeb2, Zkscan1, Znf143, Zzz3 [ReMap, DoRothEA confidence D]; Cebpa, E2f1, E2f4, Egr1, Ets1, Fos, Foxa1, Mitf, Stat1 [PAZAR, DoRothEA confidence D]; Ctcf [HOCOMOCO, JASPAR, PAZAR, ReMap, DoRothEA confidence B]; Esr1 [ARACNe-GTEx, PAZAR, DoRothEA confidence D]; Max [HOCOMOCO, ReMap, DoRothEA confidence C]; Nr2f1 [ARACNe-GTEx, ReMap, DoRothEA confidence C]; Spi1, Znf263 [PAZAR, ReMap, DoRothEA confidence B]